MapMan bin: Photosynthesis > calvin cycle > fructose 1,6-bisphosphate aldolase
Species: Pisum sativum
Database: MapMan bin assignment (PLAZA 5.0)
Identifier: 1.2.5
Parent bin: Photosynthesis > calvin cycle

Genes assigned to this bin (3):
- Psat7g139120
- Psat7g139080
- Psat6g223200
